Xenorhabdus doucetiae FRM16
===========================

Carbohydrate-active enzymes of this genome, by CAZy family (locus or protein name [GenBank protein]).
Taxonomy ID: 351671
Lineage: cellular organisms; Bacteria; Pseudomonadati; Pseudomonadota; Gammaproteobacteria; Enterobacterales; Morganellaceae; Xenorhabdus
Glycoside Hydrolases (GH) in 18 proteins; GlycosylTransferases (GT) in 36 proteins; Polysaccharide Lyases (PL) in 1 proteins; Carbohydrate Esterases (CE) in 3 proteins; Auxiliary Activitys (AA) in 1 proteins; Carbohydrate-Binding Modules (CBM) in 4 proteins

GH1
  XDD1_0804 (BglC) [CDG16507.1]
GH3
  XDD1_2492 (NagZ) [CDG18191.1]
GH13
  XDD1_0104 (TreC) [CDG15815.1]
GH20
  XDD1_1301 [CDG17000.1]
GH23
  XDD1_0788 (SlT) [CDG16491.1]
  XDD1_1133 (MltC) [CDG16836.1]
  XDD1_1761 [CDG17460.1]
  XDD1_2800 (MltF) [CDG18499.1]
GH23+CBM50+CBM50
  XDD1_0979 (MltD) [CDG16682.1]
GH24
  XDD1_2554 [CDG18253.1]
GH73
  XDD1_0618 (BaX) [CDG16321.1]
  XDD1_2331 (FlgJ) [CDG18030.1]
GH77
  XDD1_3632 (MalQ) [CDG19317.1]
GH102
  XDD1_3357 (MltA) [CDG19047.1]
GH103
  XDD1_2090 [CDG17789.1]
GHnc
  XDD1_2499 [CDG18198.1]
GT1
  XDD1_2891 [CDG18590.1]
GT2
  XDD1_0134 (KdtX) [CDG15845.1]
  XDD1_0140 [CDG15851.1]
  XDD1_0141 (WenB) [CDG15852.1]
  XDD1_1780 (PbgP) [CDG17479.1]
  XDD1_2574 (YcdQ) [CDG18273.1]
  XDD1_3467 [CDG19157.1]
GT4
  XDD1_0127 [CDG15838.1]
  XDD1_0129 [CDG15840.1]
  XDD1_0130 [CDG15841.1]
  XDD1_0137 [CDG15848.1]
  XDD1_0138 [CDG15849.1]
  XDD1_0161 (WbwH) [CDG15872.1]
  XDD1_0165 [CDG15876.1]
  XDD1_0169 [CDG15880.1]
GT9
  XDD1_0136 (RfaQ) [CDG15847.1]
  XDD1_0144 (RfaC) [CDG15855.1]
  XDD1_0145 (RfaF) [CDG15856.1]
  XDD1_2693 [CDG18392.1]
  XDD1_0128 (fragment) [CDG15839.1]
GT19
  XDD1_3293 (LpxB) [CDG18983.1]
GT26
  XDD1_0357 (WecG) [CDG16060.1]
GT28
  XDD1_3018 (MurG) [CDG18717.1]
GT30
  XDD1_0135 (WaaA) [CDG15846.1]
GT35
  XDD1_3631 (MalP) [CDG19316.1]
GT51
  XDD1_0076 (MrcA) [CDG15787.1]
  XDD1_2777 (PbpC) [CDG18476.1]
  XDD1_3110 (MrcB) [CDG18809.1]
  XDD1_3501 (MtgA) [CDG19191.1]
GT56
  XDD1_0355 (WecF) [CDG16058.1]
GT83
  XDD1_1783 (PbgE) [CDG17482.1]
GT119
  XDD1_1270 (MrdB) [CDG16969.1]
  XDD1_3019 (FtsW) [CDG18718.1]
GT120
  XDD1_0356 (WzyE) [CDG16059.1]
GT121
  XDD1_0131 (RfaL) [CDG15842.1]
GT135
  XDD1_0168 [CDG15879.1]
PL14
  XDD1_1708 [CDG17407.1]
CE4+GH153
  XDD1_2573 (YcdR) [CDG18272.1]
CE9
  XDD1_1297 (NagA) [CDG16996.1]
CE11
  XDD1_3012 (LpxC) [CDG18711.1]
AA10
  XDD1_2551 [CDG18250.1]
CBM48+GH13
  XDD1_1325 (PulA) [CDG17024.1]
CBM50
  XDD1_3159 (NlpD) [CDG18858.1]
  XDD1_2072 [CDG17771.1]